A KEGG organism pathway
Organism: Clavibacter sepedonicus (Prokaryotes > Bacteria > Actinomycetota > Clavibacter)
Projected from a reference pathway through KEGG orthologs, so not all of it need apply to this organism.

Genes
* CMS0316: DNA-directed RNA polymerase alpha chain [K03040; EC 2.7.7.6]
* rpoB (CMS0269): DNA-directed RNA polymerase beta chain [K03043; EC 2.7.7.6]
* rpoC (CMS0270): DNA-directed RNA polymerase beta' chain [K03046; EC 2.7.7.6]
* rpoZ (CMS2026): putative DNA-directed RNA polymerase omega chain [K03060; EC 2.7.7.6]

The pathway described above: RNA polymerase - Clavibacter sepedonicus
KEGG pathway cms03020
Class: Genetic Information Processing > Transcription
